A KEGG organism pathway
Organism: Muriicola soli (Prokaryotes > Bacteria > Bacteroidota > Muriicola)
Projected from a reference pathway through KEGG orthologs, so not all of it need apply to this organism.

## Reactions
- L-Methionine => S-Adenosyl-L-methionine. Orthophosphate + Diphosphate + S-Adenosyl-L-methionine <=> ATP + L-Methionine + H2O (R00177, EC 2.5.1.6). Catalysed by S-adenosylmethionine synthetase: EQY75_01725.
- cis-beta-D-Glucosyl-2-hydroxycinnamate => cis-2-Hydroxycinnamate. cis-beta-D-Glucosyl-2-hydroxycinnamate + H2O <=> cis-2-Hydroxycinnamate + D-Glucose (R04998, EC 3.2.1.21). Catalysed by beta-glucosidase: EQY75_07710, EQY75_09440.

This pathway is Biosynthesis of various plant secondary metabolites - Muriicola soli.
KEGG pathway mur00999
Class: Metabolism > Biosynthesis of other secondary metabolites
